Biotin metabolism in Campylobacter coli BFR CA 9557
Subsystem of AGORA2 Campylobacter coli BFR CA 9557, a genome-scale metabolic model of Campylobacter coli BFR CA 9557, version 2.01. It holds 7 reactions and 7 genes.

1. 8-amino-7-oxononanoate synthase (AOXSr), EC 2.3.1.47
   L-alanine + proton + Pimeloyl-CoA ⇌ 8-Amino-7-oxononanoate + Carbon dioxide + Coenzyme A  (cytosol)
   Genes: Campylobacter_coli_BFR_CA_9557__.RAST.CDS.633

2. adenosylmethionine-8-amino-7-oxononanoate transaminase (AMAOTr), EC 2.6.1.62
   8-Amino-7-oxononanoate + S-Adenosyl-L-methionine ⇌ S-Adenosyl-4-methylthio-2-oxobutanoate + 7,8-Diaminononanoate  (cytosol)
   Genes: Campylobacter_coli_BFR_CA_9557__.RAST.CDS.634

3. dethiobiotin synthase (DBTS), EC 6.3.3.3
   ATP + Carbon dioxide + 7,8-Diaminononanoate → ADP + Dethiobiotin + 3 proton + hydrogenphosphate  (cytosol)
   Genes: Campylobacter_coli_BFR_CA_9557__.RAST.CDS.635

4. Biotin synthase (BTS4), EC 2.8.1.6
   S-Adenosyl-L-methionine + Dethiobiotin + Sulfur → Biotin + 5-Deoxyadenosine + proton + L-methionine  (cytosol)
   Genes: Campylobacter_coli_BFR_CA_9557__.RAST.CDS.391

5. Biotin sulfoxide reductase (BSORx), EC 1.-.-.-
   d-biotin d-sulfoxide + proton + Nicotinamide adenine dinucleotide - reduced → Biotin + Water + Nicotinamide adenine dinucleotide  (cytosol)
   Genes: Campylobacter_coli_BFR_CA_9557__.RAST.CDS.523

6. Biotin sulfoxide reductase (BSORy), EC 1.-.-.-
   d-biotin d-sulfoxide + proton + Nicotinamide adenine dinucleotide phosphate - reduced → Biotin + Water + Nicotinamide adenine dinucleotide phosphate  (cytosol)
   Genes: Campylobacter_coli_BFR_CA_9557__.RAST.CDS.523

7. biotin-carboxyl-carrier-protein:carbon-dioxide ligase (ADP-forming) (BTNCLi)
   Holocarboxylase (biotin covalent bound to Lys residue of apoC) + ATP + Bicarbonate → ADP + Carboxybiotin-carboxyl-carrier protein + proton + hydrogenphosphate  (cytosol)
   Genes: Campylobacter_coli_BFR_CA_9557__.RAST.CDS.1673 and Campylobacter_coli_BFR_CA_9557__.RAST.CDS.1674 and unknown genes